Organism: Eucalyptus grandis
Source: MapMan bin assignment (MapMan 3, Phytozome 201)

Genes assigned to this bin (2):
- LOC104426787 (60S ribosomal protein L19-1)
- LOC104456732 (60S ribosomal protein L19-1)

MapMan bin: protein > synthesis > ribosomal protein > eukaryotic > 60S subunit > L19
Identifier: 29.2.1.2.2.19
Parent bin: protein > synthesis > ribosomal protein > eukaryotic > 60S subunit
